D-alanine biosynthesis in Fibrisoma montanum

Class: Amino-acid biosynthesis. Proteins placed by automatic annotation (unreviewed entries).

Sub-pathway: D-alanine from L-alanine
Step 1 of 1: alanine racemase (EC 5.1.1.1). Genes: DYU11_11175 (A0A418MAZ5)
  L-alanine = D-alanine [RHEA:20249]
